Glycerolipid metabolism in Chinchilla lanigera

Class: Lipid metabolism. Proteins placed by automatic annotation (unreviewed entries).

Member: diacylglycerol kinase (ATP) (EC 2.7.1.107). Genes: DGKD (A0A8C2VKC6), DGKE (A0A8C2VQ27)
  a 1,2-diacyl-sn-glycerol + ATP = a 1,2-diacyl-sn-glycero-3-phosphate + ADP + H(+) [RHEA:10272]
  1,2-di-(9Z-octadecenoyl)-sn-glycerol + ATP = 1,2-di-(9Z-octadecenoyl)-sn-glycero-3-phosphate + ADP + H(+) [RHEA:40327]
Member: diacylglycerol kinase (ATP) (EC 2.7.1.107). Genes: DGKI (A0A8C2YIY1)
  a 1,2-diacyl-sn-glycerol + ATP = a 1,2-diacyl-sn-glycero-3-phosphate + ADP + H(+) [RHEA:10272]
  1,2-di-(9Z-octadecenoyl)-sn-glycerol + ATP = 1,2-di-(9Z-octadecenoyl)-sn-glycero-3-phosphate + ADP + H(+) [RHEA:40327]
  1-octadecanoyl-2-(5Z,8Z,11Z,14Z-eicosatetraenoyl)-sn-glycerol + ATP = 1-octadecanoyl-2-(5Z,8Z,11Z,14Z-eicosatetraenoyl)-sn-glycero-3-phosphate + ADP + H(+) [RHEA:40323]
  1-octadecanoyl-2-(9Z,12Z)-octadecadienoyl-sn-glycerol + ATP = 1-octadecanoyl-2-(9Z,12Z-octadecadienoyl)-sn-glycero-3-phosphate + ADP + H(+) [RHEA:40339]
Member: diacylglycerol kinase (ATP) (EC 2.7.1.107). Genes: DGKG (A0A8C2VWS1)
  a 1,2-diacyl-sn-glycerol + ATP = a 1,2-diacyl-sn-glycero-3-phosphate + ADP + H(+) [RHEA:10272]
  1,2-di-(9Z-octadecenoyl)-sn-glycerol + ATP = 1,2-di-(9Z-octadecenoyl)-sn-glycero-3-phosphate + ADP + H(+) [RHEA:40327]
  1-octadecanoyl-2-(5Z,8Z,11Z,14Z-eicosatetraenoyl)-sn-glycerol + ATP = 1-octadecanoyl-2-(5Z,8Z,11Z,14Z-eicosatetraenoyl)-sn-glycero-3-phosphate + ADP + H(+) [RHEA:40323]
  1,2-didecanoyl-sn-glycerol + ATP = 1,2-didecanoyl-sn-glycero-3-phosphate + ADP + H(+) [RHEA:43428]
Member: diacylglycerol kinase (ATP) (EC 2.7.1.107); alkylglycerol kinase (EC 2.7.1.93). Genes: DGKZ (A0A8C2W5F8)
  a 1,2-diacyl-sn-glycerol + ATP = a 1,2-diacyl-sn-glycero-3-phosphate + ADP + H(+) [RHEA:10272]
  1,2-di-(9Z-octadecenoyl)-sn-glycerol + ATP = 1,2-di-(9Z-octadecenoyl)-sn-glycero-3-phosphate + ADP + H(+) [RHEA:40327]
  1-octadecanoyl-2-(5Z,8Z,11Z,14Z-eicosatetraenoyl)-sn-glycerol + ATP = 1-octadecanoyl-2-(5Z,8Z,11Z,14Z-eicosatetraenoyl)-sn-glycero-3-phosphate + ADP + H(+) [RHEA:40323]
  1,2-didecanoyl-sn-glycerol + ATP = 1,2-didecanoyl-sn-glycero-3-phosphate + ADP + H(+) [RHEA:43428]
  a 1-O-alkyl-sn-glycerol + ATP = a 1-O-alkyl-sn-glycero-3-phosphate + ADP + H(+) [RHEA:16937]
  1-O-alkyl-2-acyl-sn-glycerol + ATP = 1-O-alkyl-2-acyl-sn-glycero-3-phosphate + ADP + H(+) [RHEA:44072]
  1-O-hexadecyl-2-acetyl-sn-glycerol + ATP = 1-O-hexadecyl-2-acetyl-sn-glycero-3-phosphate + ADP + H(+) [RHEA:41676]
  1-O-hexadecyl-sn-glycerol + ATP = 1-O-hexadecyl-sn-glycero-3-phosphate + ADP + H(+) [RHEA:41672]
  1-O-hexadecyl-2-(5Z,8Z,11Z,14Z-eicosatetraenoyl)-sn-glycerol + ATP = 1-O-hexadecyl-2-(5Z,8Z,11Z,14Z-eicosatetraenoyl)-sn-glycero-3-phosphate + ADP + H(+) [RHEA:40403]
  1-hexadecanoyl-2-(9Z-octadecenoyl)-sn-glycerol + ATP = 1-hexadecanoyl-2-(9Z-octadecenoyl)-sn-glycero-3-phosphate + ADP + H(+) [RHEA:43416]
  1-O-hexadecyl-2-(9Z-octadecenoyl)-sn-glycerol + ATP = 1-O-hexadecyl-2-(9Z-octadecenoyl)-sn-glycero-3-phosphate + ADP + H(+) [RHEA:40407]
  1-hexadecanoyl-2-(5Z,8Z,11Z,14Z-eicosatetraenoyl)-sn-glycerol + ATP = 1-hexadecanoyl-2-(5Z,8Z,11Z,14Z-eicosatetraenoyl)-sn-glycero-3-phosphate + ADP + H(+) [RHEA:40335]
  1-eicosanoyl-2-(5Z,8Z,11Z,14Z)-eicosatetraenoyl-sn-glycerol + ATP = 1-eicosanoyl-2-(5Z,8Z,11Z,14Z)-eicosatetraenoyl-sn-glycero-3-phosphate + ADP + H(+) [RHEA:40331]
  1,2-di-(5Z,8Z,11Z,14Z)-eicosatetraenoyl-sn-glycerol + ATP = 1,2-di-(5Z,8Z,11Z,14Z)-eicosatetraenoyl-sn-glycero-3-phosphate + ADP + H(+) [RHEA:40351]
  1-octadecanoyl-2-(4Z,7Z,10Z,13Z,16Z,19Z-docosahexaenoyl)-sn-glycerol + ATP = 1-octadecanoyl-2-(4Z,7Z,10Z,13Z,16Z,19Z-docosahexaenoyl)-sn-glycero-3-phosphate + ADP + H(+) [RHEA:40359]
  1-octadecanoyl-2-(9Z-octadecenoyl)-sn-glycerol + ATP = 1-octadecanoyl-2-(9Z-octadecenoyl)-sn-glycero-3-phosphate + ADP + H(+) [RHEA:43424]
  1,2-ditetradecanoyl-sn-glycerol + ATP = 1,2-ditetradecanoyl-sn-glycero-3-phosphate + ADP + H(+) [RHEA:43444]
  1-(9Z-octadecenoyl)-2-hexadecanoyl-sn-glycerol + ATP = 1-(9Z)-octadecenoyl-2-hexadecanoyl-sn-glycero-3-phosphate + ADP + H(+) [RHEA:43420]
Member: diacylglycerol kinase (ATP) (EC 2.7.1.107). Genes: DGKB (A0A8C2YQY7)
  a 1,2-diacyl-sn-glycerol + ATP = a 1,2-diacyl-sn-glycero-3-phosphate + ADP + H(+) [RHEA:10272]
  1,2-di-(9Z-octadecenoyl)-sn-glycerol + ATP = 1,2-di-(9Z-octadecenoyl)-sn-glycero-3-phosphate + ADP + H(+) [RHEA:40327]
  1-octadecanoyl-2-(5Z,8Z,11Z,14Z-eicosatetraenoyl)-sn-glycerol + ATP = 1-octadecanoyl-2-(5Z,8Z,11Z,14Z-eicosatetraenoyl)-sn-glycero-3-phosphate + ADP + H(+) [RHEA:40323]
  1,2-didecanoyl-sn-glycerol + ATP = 1,2-didecanoyl-sn-glycero-3-phosphate + ADP + H(+) [RHEA:43428]
  1-octadecanoyl-2-(9Z,12Z)-octadecadienoyl-sn-glycerol + ATP = 1-octadecanoyl-2-(9Z,12Z-octadecadienoyl)-sn-glycero-3-phosphate + ADP + H(+) [RHEA:40339]
Member: diacylglycerol kinase (ATP) (EC 2.7.1.107); alkylglycerol kinase (EC 2.7.1.93). Genes: DGKA (A0A8C2YNT0)
  a 1,2-diacyl-sn-glycerol + ATP = a 1,2-diacyl-sn-glycero-3-phosphate + ADP + H(+) [RHEA:10272]
  1,2-di-(9Z-octadecenoyl)-sn-glycerol + ATP = 1,2-di-(9Z-octadecenoyl)-sn-glycero-3-phosphate + ADP + H(+) [RHEA:40327]
  1-octadecanoyl-2-(5Z,8Z,11Z,14Z-eicosatetraenoyl)-sn-glycerol + ATP = 1-octadecanoyl-2-(5Z,8Z,11Z,14Z-eicosatetraenoyl)-sn-glycero-3-phosphate + ADP + H(+) [RHEA:40323]
  1,2-didecanoyl-sn-glycerol + ATP = 1,2-didecanoyl-sn-glycero-3-phosphate + ADP + H(+) [RHEA:43428]
  1-O-hexadecyl-sn-glycerol + ATP = 1-O-hexadecyl-sn-glycero-3-phosphate + ADP + H(+) [RHEA:41672]
  1-O-hexadecyl-2-acetyl-sn-glycerol + ATP = 1-O-hexadecyl-2-acetyl-sn-glycero-3-phosphate + ADP + H(+) [RHEA:41676]
  1-O-alkyl-2-acyl-sn-glycerol + ATP = 1-O-alkyl-2-acyl-sn-glycero-3-phosphate + ADP + H(+) [RHEA:44072]
  a 1-O-alkyl-sn-glycerol + ATP = a 1-O-alkyl-sn-glycero-3-phosphate + ADP + H(+) [RHEA:16937]
  1-O-hexadecyl-2-(9Z-octadecenoyl)-sn-glycerol + ATP = 1-O-hexadecyl-2-(9Z-octadecenoyl)-sn-glycero-3-phosphate + ADP + H(+) [RHEA:40407]
  1-O-hexadecyl-2-(5Z,8Z,11Z,14Z-eicosatetraenoyl)-sn-glycerol + ATP = 1-O-hexadecyl-2-(5Z,8Z,11Z,14Z-eicosatetraenoyl)-sn-glycero-3-phosphate + ADP + H(+) [RHEA:40403]
  1-hexadecanoyl-2-(9Z-octadecenoyl)-sn-glycerol + ATP = 1-hexadecanoyl-2-(9Z-octadecenoyl)-sn-glycero-3-phosphate + ADP + H(+) [RHEA:43416]
  2-(9Z-octadecenoyl)-glycerol + ATP = 2-(9Z-octadecenoyl)-sn-glycero-3-phosphate + ADP + H(+) [RHEA:63328]
  1,2-dihexadecanoyl-sn-glycerol + ATP = 1,2-dihexadecanoyl-sn-glycero-3-phosphate + ADP + H(+) [RHEA:63324]
Member: diacylglycerol kinase (ATP) (EC 2.7.1.107); alkylglycerol kinase (EC 2.7.1.93). Genes: DGKZ (A0A8C2W0L8)
  a 1,2-diacyl-sn-glycerol + ATP = a 1,2-diacyl-sn-glycero-3-phosphate + ADP + H(+) [RHEA:10272]
  1,2-di-(9Z-octadecenoyl)-sn-glycerol + ATP = 1,2-di-(9Z-octadecenoyl)-sn-glycero-3-phosphate + ADP + H(+) [RHEA:40327]
  1-octadecanoyl-2-(5Z,8Z,11Z,14Z-eicosatetraenoyl)-sn-glycerol + ATP = 1-octadecanoyl-2-(5Z,8Z,11Z,14Z-eicosatetraenoyl)-sn-glycero-3-phosphate + ADP + H(+) [RHEA:40323]
  1,2-didecanoyl-sn-glycerol + ATP = 1,2-didecanoyl-sn-glycero-3-phosphate + ADP + H(+) [RHEA:43428]
  1-O-hexadecyl-2-acetyl-sn-glycerol + ATP = 1-O-hexadecyl-2-acetyl-sn-glycero-3-phosphate + ADP + H(+) [RHEA:41676]
  1-O-alkyl-2-acyl-sn-glycerol + ATP = 1-O-alkyl-2-acyl-sn-glycero-3-phosphate + ADP + H(+) [RHEA:44072]
  a 1-O-alkyl-sn-glycerol + ATP = a 1-O-alkyl-sn-glycero-3-phosphate + ADP + H(+) [RHEA:16937]
  1-O-hexadecyl-sn-glycerol + ATP = 1-O-hexadecyl-sn-glycero-3-phosphate + ADP + H(+) [RHEA:41672]
  1-O-hexadecyl-2-(9Z-octadecenoyl)-sn-glycerol + ATP = 1-O-hexadecyl-2-(9Z-octadecenoyl)-sn-glycero-3-phosphate + ADP + H(+) [RHEA:40407]
  1-O-hexadecyl-2-(5Z,8Z,11Z,14Z-eicosatetraenoyl)-sn-glycerol + ATP = 1-O-hexadecyl-2-(5Z,8Z,11Z,14Z-eicosatetraenoyl)-sn-glycero-3-phosphate + ADP + H(+) [RHEA:40403]
  1-hexadecanoyl-2-(9Z-octadecenoyl)-sn-glycerol + ATP = 1-hexadecanoyl-2-(9Z-octadecenoyl)-sn-glycero-3-phosphate + ADP + H(+) [RHEA:43416]
  1-eicosanoyl-2-(5Z,8Z,11Z,14Z)-eicosatetraenoyl-sn-glycerol + ATP = 1-eicosanoyl-2-(5Z,8Z,11Z,14Z)-eicosatetraenoyl-sn-glycero-3-phosphate + ADP + H(+) [RHEA:40331]
  1,2-di-(5Z,8Z,11Z,14Z)-eicosatetraenoyl-sn-glycerol + ATP = 1,2-di-(5Z,8Z,11Z,14Z)-eicosatetraenoyl-sn-glycero-3-phosphate + ADP + H(+) [RHEA:40351]
  1-hexadecanoyl-2-(5Z,8Z,11Z,14Z-eicosatetraenoyl)-sn-glycerol + ATP = 1-hexadecanoyl-2-(5Z,8Z,11Z,14Z-eicosatetraenoyl)-sn-glycero-3-phosphate + ADP + H(+) [RHEA:40335]
  1,2-ditetradecanoyl-sn-glycerol + ATP = 1,2-ditetradecanoyl-sn-glycero-3-phosphate + ADP + H(+) [RHEA:43444]
  1-(9Z-octadecenoyl)-2-hexadecanoyl-sn-glycerol + ATP = 1-(9Z)-octadecenoyl-2-hexadecanoyl-sn-glycero-3-phosphate + ADP + H(+) [RHEA:43420]
  1-octadecanoyl-2-(4Z,7Z,10Z,13Z,16Z,19Z-docosahexaenoyl)-sn-glycerol + ATP = 1-octadecanoyl-2-(4Z,7Z,10Z,13Z,16Z,19Z-docosahexaenoyl)-sn-glycero-3-phosphate + ADP + H(+) [RHEA:40359]
  1-octadecanoyl-2-(9Z-octadecenoyl)-sn-glycerol + ATP = 1-octadecanoyl-2-(9Z-octadecenoyl)-sn-glycero-3-phosphate + ADP + H(+) [RHEA:43424]
Member: diacylglycerol kinase (ATP) (EC 2.7.1.107); alkylglycerol kinase (EC 2.7.1.93). Genes: DGKQ (A0A8C2VNW0)
  a 1,2-diacyl-sn-glycerol + ATP = a 1,2-diacyl-sn-glycero-3-phosphate + ADP + H(+) [RHEA:10272]
  1,2-di-(9Z-octadecenoyl)-sn-glycerol + ATP = 1,2-di-(9Z-octadecenoyl)-sn-glycero-3-phosphate + ADP + H(+) [RHEA:40327]
  1-octadecanoyl-2-(5Z,8Z,11Z,14Z-eicosatetraenoyl)-sn-glycerol + ATP = 1-octadecanoyl-2-(5Z,8Z,11Z,14Z-eicosatetraenoyl)-sn-glycero-3-phosphate + ADP + H(+) [RHEA:40323]
  1-O-alkyl-2-acyl-sn-glycerol + ATP = 1-O-alkyl-2-acyl-sn-glycero-3-phosphate + ADP + H(+) [RHEA:44072]
  1-O-hexadecyl-sn-glycerol + ATP = 1-O-hexadecyl-sn-glycero-3-phosphate + ADP + H(+) [RHEA:41672]
  a 1-O-alkyl-sn-glycerol + ATP = a 1-O-alkyl-sn-glycero-3-phosphate + ADP + H(+) [RHEA:16937]
  1-O-hexadecyl-2-acetyl-sn-glycerol + ATP = 1-O-hexadecyl-2-acetyl-sn-glycero-3-phosphate + ADP + H(+) [RHEA:41676]
Member: diacylglycerol kinase (ATP) (EC 2.7.1.107); ceramide kinase (EC 2.7.1.138); acylglycerol kinase (EC 2.7.1.94). Genes: AGK (A0A8C2UPS2)
  a 1,2-diacyl-sn-glycerol + ATP = a 1,2-diacyl-sn-glycero-3-phosphate + ADP + H(+) [RHEA:10272]
  1,2-di-(9Z-octadecenoyl)-sn-glycerol + ATP = 1,2-di-(9Z-octadecenoyl)-sn-glycero-3-phosphate + ADP + H(+) [RHEA:40327]
  1-(9Z-octadecenoyl)-sn-glycerol + ATP = 1-(9Z-octadecenoyl)-sn-glycero-3-phosphate + ADP + H(+) [RHEA:41079]
  1-hexadecanoyl-sn-glycerol + ATP = 1-hexadecanoyl-sn-glycero-3-phosphate + ADP + H(+) [RHEA:43308]
  N-(hexanoyl)sphing-4-enine + ATP = N-hexanoylsphing-4-enine 1-phosphate + ADP + H(+) [RHEA:43312]
  2-(5Z,8Z,11Z,14Z-eicosatetraenoyl)-glycerol + ATP = 2-(5Z,8Z,11Z,14Z-eicosatetraenoyl)-sn-glycero-3-phosphate + ADP + H(+) [RHEA:43316]
  an N-acylsphing-4-enine + ATP = an N-acylsphing-4-enine 1-phosphate + ADP + H(+) [RHEA:17929]
  a 2-acylglycerol + ATP = a 2-acyl-sn-glycerol 3-phosphate + ADP + H(+) [RHEA:39847]
  a 1-acyl-sn-glycerol + ATP = a 1-acyl-sn-glycero-3-phosphate + ADP + H(+) [RHEA:33747]
  1-(5Z,8Z,11Z,14Z-eicosatetraenoyl)-sn-glycerol + ATP = 1-(5Z,8Z,11Z,14Z-eicosatetraenoyl)-sn-glycero-3-phosphate + ADP + H(+) [RHEA:43328]
  a monoacylglycerol + ATP = a monoacyl-sn-glycero-3-phosphate + ADP + H(+) [RHEA:19293]
Member: diacylglycerol O-acyltransferase (EC 2.3.1.20); retinol O-fatty-acyltransferase (EC 2.3.1.76). Genes: DGAT1 (A0A8C2VPQ4)
  all-trans-retinol + hexadecanoyl-CoA = all-trans-retinyl hexadecanoate + CoA [RHEA:38175]
  1-O-(9Z-octadecyl)-3-(9Z-octadecenoyl)-glycerol + (9Z)-octadecenoyl-CoA = 1-O-(9Z-octadecenyl)-2,3-di-(9Z-octadecenoyl)glycerol + CoA [RHEA:55344]
  an acyl-CoA + a 1,2-diacyl-sn-glycerol = a triacyl-sn-glycerol + CoA [RHEA:10868]
  2,3-di-(9Z)-octadecenoyl-sn-glycerol + (9Z)-octadecenoyl-CoA = 1,2,3-tri-(9Z-octadecenoyl)-glycerol + CoA [RHEA:38439]
  13-cis-retinol + hexadecanoyl-CoA = 13-cis-retinyl hexadecanoate + CoA [RHEA:55296]
  hexadecane-1,2-diol + 2 hexadecanoyl-CoA = 1,2-O,O-dihexadecanoyl-1,2-hexadecanediol + 2 CoA [RHEA:38211]
  1,3-di-(9Z-octadecenoyl)-glycerol + (9Z)-octadecenoyl-CoA = 1,2,3-tri-(9Z-octadecenoyl)-glycerol + CoA [RHEA:38435]
  1-octadecanoyl-2-(5Z,8Z,11Z,14Z-eicosatetraenoyl)-sn-glycerol + (9Z)-octadecenoyl-CoA = 1-octadecanoyl-2-(5Z,8Z,11Z,14Z)-eicosatetraenoyl-3-(9Z)-octadecenoyl-sn-glycerol + CoA [RHEA:38307]
  hexadecan-1-ol + hexadecanoyl-CoA = hexadecyl hexadecanoate + CoA [RHEA:38167]
  1,2-di-(9Z-octadecenoyl)-sn-glycerol + (9Z)-octadecenoyl-CoA = 1,2,3-tri-(9Z-octadecenoyl)-glycerol + CoA [RHEA:38219]
  hexadecane-1,2-diol + hexadecanoyl-CoA = 2-hydroxyhexadecyl hexadecanoate + CoA [RHEA:38171]
  1,2-di-(9Z-octadecenoyl)-sn-glycerol + hexadecanoyl-CoA = 1,2-di-(9Z)-octadecenoyl-3-hexadecanoyl-sn-glycerol + CoA [RHEA:38163]
  all-trans-retinol + an acyl-CoA = an all-trans-retinyl ester + CoA [RHEA:11488]
  1-O-(9Z-octadecenyl)-glycerol + (9Z)-octadecenoyl-CoA = 1-O-(9Z-octadecyl)-3-(9Z-octadecenoyl)-glycerol + CoA [RHEA:55340]
  1,2-di-(9Z-octadecenoyl)-glycerol + (9Z)-octadecenoate + H(+) = 1,2,3-tri-(9Z-octadecenoyl)-glycerol + H2O [RHEA:38379]
  2-(9Z-octadecenoyl)-glycerol + hexadecanoyl-CoA = 1-hexadecanoyl-2-(9Z-octadecenoyl)-sn-glycerol + CoA [RHEA:38071]
  2-(9Z-octadecenoyl)-glycerol + (9Z)-octadecenoyl-CoA = 1,2-di-(9Z-octadecenoyl)-sn-glycerol + CoA [RHEA:37911]
  1-(9Z-octadecenoyl)-glycerol + (9Z)-octadecenoyl-CoA = 1,2-di-(9Z-octadecenoyl)-glycerol + CoA [RHEA:37915]
Member: diacylglycerol kinase (ATP) (EC 2.7.1.107). Genes: DGKH (A0A8C2UHG6), DGKK (A0A8C2URU9), DGKD (A0A8C2YR11)
  1,2-di-(9Z-octadecenoyl)-sn-glycerol + ATP = 1,2-di-(9Z-octadecenoyl)-sn-glycero-3-phosphate + ADP + H(+) [RHEA:40327]
  a 1,2-diacyl-sn-glycerol + ATP = a 1,2-diacyl-sn-glycero-3-phosphate + ADP + H(+) [RHEA:10272]
Member: diacylglycerol kinase (ATP) (EC 2.7.1.107). Genes: DGKE (A0A8C2YRX7)
  1,2-di-(9Z-octadecenoyl)-sn-glycerol + ATP = 1,2-di-(9Z-octadecenoyl)-sn-glycero-3-phosphate + ADP + H(+) [RHEA:40327]
  a 1,2-diacyl-sn-glycerol + ATP = a 1,2-diacyl-sn-glycero-3-phosphate + ADP + H(+) [RHEA:10272]
  1-octadecanoyl-2-(5Z,8Z,11Z,14Z-eicosatetraenoyl)-sn-glycerol + ATP = 1-octadecanoyl-2-(5Z,8Z,11Z,14Z-eicosatetraenoyl)-sn-glycero-3-phosphate + ADP + H(+) [RHEA:40323]
  1-octadecanoyl-2-(9Z,12Z)-octadecadienoyl-sn-glycerol + ATP = 1-octadecanoyl-2-(9Z,12Z-octadecadienoyl)-sn-glycero-3-phosphate + ADP + H(+) [RHEA:40339]
  1-eicosanoyl-2-(5Z,8Z,11Z,14Z)-eicosatetraenoyl-sn-glycerol + ATP = 1-eicosanoyl-2-(5Z,8Z,11Z,14Z)-eicosatetraenoyl-sn-glycero-3-phosphate + ADP + H(+) [RHEA:40331]
  1,2-di-(5Z,8Z,11Z,14Z)-eicosatetraenoyl-sn-glycerol + ATP = 1,2-di-(5Z,8Z,11Z,14Z)-eicosatetraenoyl-sn-glycero-3-phosphate + ADP + H(+) [RHEA:40351]
  1-hexadecanoyl-2-(5Z,8Z,11Z,14Z-eicosatetraenoyl)-sn-glycerol + ATP = 1-hexadecanoyl-2-(5Z,8Z,11Z,14Z-eicosatetraenoyl)-sn-glycero-3-phosphate + ADP + H(+) [RHEA:40335]
  1,2-di-(9Z,12Z-octadecadienoyl)-sn-glycerol + ATP = 1,2-di-(9Z,12Z-octadecadienoyl)-sn-glycero-3-phosphate + ADP + H(+) [RHEA:40355]
Member: diacylglycerol kinase (ATP) (EC 2.7.1.107); alkylglycerol kinase (EC 2.7.1.93). Genes: DGKZ (A0A8C2W0J8)
  1,2-di-(9Z-octadecenoyl)-sn-glycerol + ATP = 1,2-di-(9Z-octadecenoyl)-sn-glycero-3-phosphate + ADP + H(+) [RHEA:40327]
  a 1,2-diacyl-sn-glycerol + ATP = a 1,2-diacyl-sn-glycero-3-phosphate + ADP + H(+) [RHEA:10272]
  1-octadecanoyl-2-(5Z,8Z,11Z,14Z-eicosatetraenoyl)-sn-glycerol + ATP = 1-octadecanoyl-2-(5Z,8Z,11Z,14Z-eicosatetraenoyl)-sn-glycero-3-phosphate + ADP + H(+) [RHEA:40323]
  1,2-didecanoyl-sn-glycerol + ATP = 1,2-didecanoyl-sn-glycero-3-phosphate + ADP + H(+) [RHEA:43428]
  a 1-O-alkyl-sn-glycerol + ATP = a 1-O-alkyl-sn-glycero-3-phosphate + ADP + H(+) [RHEA:16937]
  1-O-alkyl-2-acyl-sn-glycerol + ATP = 1-O-alkyl-2-acyl-sn-glycero-3-phosphate + ADP + H(+) [RHEA:44072]
  1-O-hexadecyl-sn-glycerol + ATP = 1-O-hexadecyl-sn-glycero-3-phosphate + ADP + H(+) [RHEA:41672]
  1-O-hexadecyl-2-acetyl-sn-glycerol + ATP = 1-O-hexadecyl-2-acetyl-sn-glycero-3-phosphate + ADP + H(+) [RHEA:41676]
  1-O-hexadecyl-2-(5Z,8Z,11Z,14Z-eicosatetraenoyl)-sn-glycerol + ATP = 1-O-hexadecyl-2-(5Z,8Z,11Z,14Z-eicosatetraenoyl)-sn-glycero-3-phosphate + ADP + H(+) [RHEA:40403]
  1-hexadecanoyl-2-(9Z-octadecenoyl)-sn-glycerol + ATP = 1-hexadecanoyl-2-(9Z-octadecenoyl)-sn-glycero-3-phosphate + ADP + H(+) [RHEA:43416]
  1-O-hexadecyl-2-(9Z-octadecenoyl)-sn-glycerol + ATP = 1-O-hexadecyl-2-(9Z-octadecenoyl)-sn-glycero-3-phosphate + ADP + H(+) [RHEA:40407]
  1-hexadecanoyl-2-(5Z,8Z,11Z,14Z-eicosatetraenoyl)-sn-glycerol + ATP = 1-hexadecanoyl-2-(5Z,8Z,11Z,14Z-eicosatetraenoyl)-sn-glycero-3-phosphate + ADP + H(+) [RHEA:40335]
  1-eicosanoyl-2-(5Z,8Z,11Z,14Z)-eicosatetraenoyl-sn-glycerol + ATP = 1-eicosanoyl-2-(5Z,8Z,11Z,14Z)-eicosatetraenoyl-sn-glycero-3-phosphate + ADP + H(+) [RHEA:40331]
  1,2-di-(5Z,8Z,11Z,14Z)-eicosatetraenoyl-sn-glycerol + ATP = 1,2-di-(5Z,8Z,11Z,14Z)-eicosatetraenoyl-sn-glycero-3-phosphate + ADP + H(+) [RHEA:40351]
  1,2-ditetradecanoyl-sn-glycerol + ATP = 1,2-ditetradecanoyl-sn-glycero-3-phosphate + ADP + H(+) [RHEA:43444]
  1-octadecanoyl-2-(4Z,7Z,10Z,13Z,16Z,19Z-docosahexaenoyl)-sn-glycerol + ATP = 1-octadecanoyl-2-(4Z,7Z,10Z,13Z,16Z,19Z-docosahexaenoyl)-sn-glycero-3-phosphate + ADP + H(+) [RHEA:40359]
  1-(9Z-octadecenoyl)-2-hexadecanoyl-sn-glycerol + ATP = 1-(9Z)-octadecenoyl-2-hexadecanoyl-sn-glycero-3-phosphate + ADP + H(+) [RHEA:43420]
  1-octadecanoyl-2-(9Z-octadecenoyl)-sn-glycerol + ATP = 1-octadecanoyl-2-(9Z-octadecenoyl)-sn-glycero-3-phosphate + ADP + H(+) [RHEA:43424]
Member: diacylglycerol kinase (ATP) (EC 2.7.1.107). Genes: DGKG (A0A8C2W1V0), DGKB (A0A8C2YQY2)
  1,2-di-(9Z-octadecenoyl)-sn-glycerol + ATP = 1,2-di-(9Z-octadecenoyl)-sn-glycero-3-phosphate + ADP + H(+) [RHEA:40327]
  a 1,2-diacyl-sn-glycerol + ATP = a 1,2-diacyl-sn-glycero-3-phosphate + ADP + H(+) [RHEA:10272]
  1-octadecanoyl-2-(5Z,8Z,11Z,14Z-eicosatetraenoyl)-sn-glycerol + ATP = 1-octadecanoyl-2-(5Z,8Z,11Z,14Z-eicosatetraenoyl)-sn-glycero-3-phosphate + ADP + H(+) [RHEA:40323]
  1,2-didecanoyl-sn-glycerol + ATP = 1,2-didecanoyl-sn-glycero-3-phosphate + ADP + H(+) [RHEA:43428]
  1-octadecanoyl-2-(9Z,12Z)-octadecadienoyl-sn-glycerol + ATP = 1-octadecanoyl-2-(9Z,12Z-octadecadienoyl)-sn-glycero-3-phosphate + ADP + H(+) [RHEA:40339]
